XMP biosynthesis via de novo pathway in Bartonella koehlerae C-29

Class: Purine metabolism. Proteins placed by automatic annotation (unreviewed entries).

Sub-pathway: XMP from IMP
Step 1 of 1: IMP dehydrogenase (EC 1.1.1.205). Genes: guaB (O9A_00473, A0A067W6T7)
  IMP + NAD(+) + H2O = XMP + NADH + H(+) [RHEA:11708]
